Organism: Homo sapiens
Category: Metabolic

## Summary
15-hydroxyicosanoylcarnitine is an acylcarnitine. The general role of acylcarnitines is to transport acyl-groups, organic acids and fatty acids, from the cytoplasm into the mitochondria so that they can be broken down to produce energy. As part of this process, 15-hydroxyicosanoic acid is first transported into the cell via the long-chain fatty acid transport protein 1 (FATP1). Once inside the cell it undergoes a reaction to form an acyl-CoA derivative called 15-hydroxyicosanoyl-CoA. This reaction is facilitated by the long-chain fatty-acid CoA ligase 1 protein, which adds a CoA moiety to appropriate acyl groups. Many acyl-CoA groups will then further react with other zwitterionic compounds such as carnitine (to form acylcarnitines) and amino acids (to form acyl amides). The carnitine needed to form acylcarnitines inside the cell is transported into the cell by the organic cation/carnitine transporter 2. In forming an acylcarnitine derivative, 15-hydroxyicosanoyl-CoA reacts with L-carnitine to form 15-hydroxyicosanoylcarnitine. This reaction is catalyzed by carnitine O-palmitoyltransferase. This enzyme resides in the mitochondrial outer membrane. While this reaction takes place, the 15-hydroxyicosanoylcarnitine is moved into the mitochondrial intermembrane space. Following the reaction, the newly synthesized acylcarnitine is transported into the mitochondrial matrix by a mitochondrial carnitine/acylcarnitine carrier protein found in the mitochondrial inner membrane. Once in the matrix, 15-hydroxyicosanoylcarnitine can react with the carnitine O-palmitoyltransferase 2 enzyme found in the mitochondrial inner membrane to once again form 15-hydroxyicosanoyl-CoA and L-carnitine. 15-hydroxyicosanoyl-CoA then enters into the mitochondrial beta-oxidation pathway to form aceytl-CoA. Acetyl-CoA can go on to enter the TCA cycle, or it can react with L-carnitine to form L-acetylcarnitine in a reaction catalyzed by Carnitine O-acetyltransferase. This reaction can occur in both directions, and L-acetylcarnitine and CoA can react to form acetyl-CoA and L-carnitine in certain circumstances. Finally, acetyl-CoA in the cytosol can be catalyzed by acetyl-CoA carboxylase 1 to form malonyl-CoA, which inhibits the action of carnitine O-palmitoyltransferase 1, thereby preventing 15-hydroxyicosanoylcarnitine from forming and thereby preventing it from being transported into the mitochondria.

## Reactions among these elements
1. Malonyl-CoA => Acetyl-CoA + Carbon dioxide; catalyst: Malonyl-CoA decarboxylase, mitochondrial (MLYCD)
2. Acetyl-CoA + L-Carnitine <=> L-Acetylcarnitine + Coenzyme A; catalyst: Carnitine O-acetyltransferase (CRAT)
3. L-Acetylcarnitine + L-Carnitine => Acetyl-CoA + Coenzyme A; catalyst: Carnitine O-acetyltransferase (CRAT)
4. Acetyl-CoA => Malonyl-CoA; catalyst: Acetyl-CoA carboxylase 1 (ACACA)

## Proteins
Carnitine O-palmitoyltransferase 1, liver isoform (CPT1A, P50416); Long-chain fatty acid transport protein 1 (SLC27A1, Q6PCB7); Mitochondrial carnitine/acylcarnitine carrier protein (SLC25A20, O43772); Long-chain-fatty-acid--CoA ligase 1 (ACSL1, P33121); Acetyl-CoA carboxylase 1 (ACACA, Q13085); Malonyl-CoA decarboxylase, mitochondrial (MLYCD, O95822); Carnitine O-palmitoyltransferase 2, mitochondrial (CPT2, P23786); Carnitine O-acetyltransferase (CRAT, P43155); Transporter

## Genes in the diagram
SLC22A5

## Compounds and other labels in the diagram
Acetyl-CoA; Adenosine monophosphate; Adenosine triphosphate; Biotin; Carbon dioxide; Coenzyme A; Fatty Acids; L-Acetylcarnitine; L-Carnitine; Magnesium; Malonyl-CoA; Manganese; Pyrophosphate

## References
PMID 1607358, PMID 8584017, PMID 14702039, PMID 12189492, PMID 7892212

Pathway: Acylcarnitine 15-hydroxyicosanoylcarnitine (SMP0124362, PW125818)